Organism: Lotus japonicus
Source: MapMan bin assignment (MapMan store resource 543)

Genes assigned to this bin (3):
- lotjagi1g1v0535000
- lotjagi3g1v0139600
- lotjagi5g1v0145300

MapMan bin: Protein biosynthesis > translation initiation > Pre-Initiation Complex (PIC) module > eIF2 Met-tRNA binding factor activity > eIF2 Met-tRNA binding factor complex > component eIF2-gamma
Identifier: 17.3.1.2.1.3
Parent bin: Protein biosynthesis > translation initiation > Pre-Initiation Complex (PIC) module > eIF2 Met-tRNA binding factor activity > eIF2 Met-tRNA binding factor complex
